Ubiquinone biosynthesis in Neogale vison

Class: Cofactor biosynthesis. Proteins placed by automatic annotation (unreviewed entries).

Member: 4-hydroxybenzoate polyprenyltransferase (EC 2.5.1.39). Genes: UBIA1 (U6DB77), UBIAD1 (A0A8C7AYI3)
  all-trans-decaprenyl diphosphate + 4-hydroxybenzoate = 4-hydroxy-3-(all-trans-decaprenyl)benzoate + diphosphate [RHEA:44564]
  menadiol + (2E,6E,10E)-geranylgeranyl diphosphate = menaquinol-4 + diphosphate [RHEA:74083]
Member: 2-methoxy-6-polyprenyl-1,4-benzoquinol methylase (EC 2.1.1.201). Genes: COQ5 (U6CX14)
  2-methoxy-6-(all-trans-decaprenyl)benzene-1,4-diol + S-adenosyl-L-methionine = 5-methoxy-2-methyl-3-(all-trans-decaprenyl)benzene-1,4-diol + S-adenosyl-L-homocysteine + H(+) [RHEA:44764]
Member: 3-demethoxyubiquinol 3-hydroxylase (EC 1.14.99.60). Genes: COQ7 (U6CUB6)
  a 5-methoxy-2-methyl-3-(all-trans-polyprenyl)benzene-1,4-diol + AH2 + O2 = a 3-demethylubiquinol + A + H2O [RHEA:50908]
Member: 4-hydroxy-3-methoxy-5-polyprenylbenzoate decarboxylase (EC 4.1.1.130). Genes: COQ4 (A0A8C7EPP8)
  4-hydroxy-3-methoxy-5-(all-trans-decaprenyl)benzoate + H(+) = 2-methoxy-6-(all-trans-decaprenyl)phenol + CO2 [RHEA:81275]
Member: 2-methoxy-6-polyprenylphenol 4-hydroxylase (EC 1.14.15.46); 4-hydroxy-3-polyprenylbenzoate 5-hydroxylase (EC 1.14.15.45). Genes: COQ6 (A0A8C7BI14)
  2-methoxy-6-(all-trans-decaprenyl)phenol + 2 reduced [2Fe-2S]-[ferredoxin] + O2 + 2 H(+) = 2-methoxy-6-(all-trans-decaprenyl)benzene-1,4-diol + 2 oxidized [2Fe-2S]-[ferredoxin] + H2O [RHEA:81295]
  4-hydroxy-3-(all-trans-decaprenyl)benzoate + 2 reduced [2Fe-2S]-[ferredoxin] + O2 + 2 H(+) = 3,4-dihydroxy-5-(all-trans-decaprenyl)benzoate + 2 oxidized [2Fe-2S]-[ferredoxin] + H2O [RHEA:81259]
Other members. Genes: COQ9 (U6CUE6), ADCK3 (U6CW03), ENSNVIG00000004266.1 (A0A8C7A9Q3), ENSNVIG00000015381.1 (A0A8C7B9C9)
